# Cationic antimicrobial peptide (CAMP) resistance - Chitinophaga sp. MD30
KEGG pathway chim01503
Organism: Chitinophaga sp. MD30 (Prokaryotes > Bacteria > Bacteroidota > Chitinophaga)
The steps and any description are KEGG's general ones. This genome's genes are matched to them by orthology.
Class: Human Diseases > Drug resistance: antimicrobial

## Interactions and regulation (reference wiring, genes placed by orthology)
CK934_02695 [acrA] group (CK934_02695 [acrA], CK934_04225 [acrA], CK934_11755 [acrA], CK934_15255 [acrA], CK934_16300 [acrA], CK934_16980 [acrA], CK934_19670 [acrA], CK934_20020 [acrA], CK934_21580 [acrA], CK934_21720 [acrA], CK934_24280 [acrA], CK934_24735 [acrA], CK934_25770 [acrA]) binds CK934_04220 [acrB] group (CK934_04220 [acrB], CK934_11760 [acrB], CK934_15250 [acrB], CK934_16305 [acrB], CK934_16985 [acrB], CK934_19675 [acrB], CK934_20025 [acrB], CK934_21585 [acrB], CK934_21725 [acrB], CK934_24275 [acrB], CK934_24730 [acrB], CK934_25765 [acrB]).
The complex of CK934_02695 [acrA] group + CK934_04220 [acrB] group binds CK934_02705 [tolC] group (CK934_02705 [tolC], CK934_04230 [tolC], CK934_06110 [tolC], CK934_07120 [tolC], CK934_09240 [tolC], CK934_10760 [tolC], CK934_11750 [tolC], CK934_13580 [tolC], CK934_14720 [tolC], CK934_16295 [tolC], CK934_19560 [tolC], CK934_19665 [tolC], CK934_20030 [tolC], CK934_21715 [tolC], CK934_24270 [tolC]).
CK934_07870 [lpxA] activates KDO2-lipid A.

## Genes
CK934_06415: hypothetical protein [K01448; EC 3.5.1.28]
CK934_24805: hypothetical protein [K01448; EC 3.5.1.28]
CK934_02695: efflux transporter periplasmic adaptor subunit [K03585]
CK934_04225: efflux transporter periplasmic adaptor subunit [K03585]
CK934_11755: efflux transporter periplasmic adaptor subunit [K03585]
CK934_15255: efflux transporter periplasmic adaptor subunit [K03585]
CK934_16300: efflux transporter periplasmic adaptor subunit [K03585]
CK934_16980: efflux transporter periplasmic adaptor subunit [K03585]
CK934_19670: efflux transporter periplasmic adaptor subunit [K03585]
CK934_20020: efflux transporter periplasmic adaptor subunit [K03585]
CK934_21580: efflux transporter periplasmic adaptor subunit [K03585]
CK934_21720: efflux transporter periplasmic adaptor subunit [K03585]
CK934_24280: efflux transporter periplasmic adaptor subunit [K03585]
CK934_24735: efflux transporter periplasmic adaptor subunit [K03585]
CK934_25770: efflux transporter periplasmic adaptor subunit [K03585]
CK934_04220: acriflavin resistance protein [K18138]
CK934_11760: hydrophobe/amphiphile efflux-1 family RND transporter [K18138]
CK934_15250: hydrophobe/amphiphile efflux-1 family RND transporter [K18138]
CK934_16305: hydrophobe/amphiphile efflux-1 family RND transporter [K18138]
CK934_16985: hydrophobe/amphiphile efflux-1 family RND transporter [K18138]
CK934_19675: acriflavin resistance protein [K18138]
CK934_20025: acriflavin resistance protein [K18138]
CK934_21585: hydrophobe/amphiphile efflux-1 family RND transporter [K18138]
CK934_21725: multidrug transporter AcrB [K18138]
CK934_24275: acriflavin resistance protein [K18138]
CK934_24730: hydrophobe/amphiphile efflux-1 family RND transporter [K18138]
CK934_25765: hypothetical protein [K18138]
CK934_02705: transporter [K12340]
CK934_04230: transporter [K12340]
CK934_06110: transporter [K12340]
CK934_07120: hypothetical protein [K12340]
CK934_09240: hypothetical protein [K12340]
CK934_10760: transporter [K12340]
CK934_11750: transporter [K12340]
CK934_13580: hypothetical protein [K12340]
CK934_14720: transporter [K12340]
CK934_16295: transporter [K12340]
CK934_19560: transporter [K12340]
CK934_19665: transporter [K12340]
CK934_20030: transporter [K12340]
CK934_21715: transporter [K12340]
CK934_24270: hypothetical protein [K12340]
CK934_07870: acyl-[acyl-carrier-protein]--UDP-N-acetylglucosamine O-acyltransferase [K00677; EC 2.3.1.129]
